Glutathione metabolism in Xanthomonas hortorum pv. vitians

Class: Sulfur metabolism. Proteins placed by automatic annotation (unreviewed entries).

Member: glutathione gamma-glutamate hydrolase (EC 3.4.19.13); gamma-glutamyltransferase (EC 2.3.2.2). Genes: ywrD (CFBP498_45690, A0A6V7FB37)
  glutathione + H2O = L-cysteinylglycine + L-glutamate [RHEA:28807]
  an S-substituted glutathione + H2O = an S-substituted L-cysteinylglycine + L-glutamate [RHEA:59468]
  an N-terminal (5-L-glutamyl)-[peptide] + an alpha-amino acid = 5-L-glutamyl amino acid + an N-terminal L-alpha-aminoacyl-[peptide] [RHEA:23904]
Member: glutathione gamma-glutamate hydrolase (EC 3.4.19.13); gamma-glutamyltransferase (EC 2.3.2.2). Genes: ggt (CFBP498_27250, A0A6V7DTQ1)
  an S-substituted glutathione + H2O = an S-substituted L-cysteinylglycine + L-glutamate [RHEA:59468]
  an N-terminal (5-L-glutamyl)-[peptide] + an alpha-amino acid = 5-L-glutamyl amino acid + an N-terminal L-alpha-aminoacyl-[peptide] [RHEA:23904]
  glutathione + H2O = L-cysteinylglycine + L-glutamate [RHEA:28807]
